AGORA2 Flavonifractor plautii ERR1022406: Starch and sucrose metabolism
Organism: Flavonifractor plautii ERR1022406
10 reactions and 5 genes.

1. Amylomaltase (maltotriose), EC 2.4.1.25
   Maltose + maltotriose => D-glucose + Maltotetraose  (cytosol)
   Genes: ERR1022406.contigs.RAST.CDS.2408
   MetaNetX MNXR94163

2. Maltose phosphorylase, EC 2.4.1.8
   Maltose + hydrogenphosphate <=> beta D-Glucose 1-phosphate + D-glucose  (cytosol)
   Genes: ERR1022406.contigs.RAST.CDS.707 and ERR1022406.contigs.RAST.CDS.707
   MetaNetX MNXR93724

3. alpha,alpha-Trehalose:orthophosphate beta-D-glucosyltransferase, EC 2.4.1.64
   hydrogenphosphate + Trehalose <=> beta D-Glucose 1-phosphate + D-glucose  (cytosol)
   Genes: ERR1022406.contigs.RAST.CDS.707 and ERR1022406.contigs.RAST.CDS.707
   MetaNetX MNXR93767

4. Amylomaltase (maltotetraose), EC 2.4.1.25
   Maltose + Maltotetraose => D-glucose + maltopentaose  (cytosol)
   Genes: ERR1022406.contigs.RAST.CDS.2408
   MetaNetX MNXR94164

5. Amylomaltase (maltopentaose), EC 2.4.1.25
   Maltose + maltopentaose => D-glucose + Maltohexaose  (cytosol)
   Genes: ERR1022406.contigs.RAST.CDS.2408
   MetaNetX MNXR94165

6. Amylomaltase (maltohexaose), EC 2.4.1.25
   Maltose + Maltohexaose => D-glucose + maltoheptaose  (cytosol)
   Genes: ERR1022406.contigs.RAST.CDS.2408
   MetaNetX MNXR94166

7. 4-alpha-D-glucosyltransferase (dephosphorylating), irreversible, EC 2.7.7.33
   Maltose + 2 hydrogenphosphate => 2 D-Glucose 1-phosphate + Water  (cytosol)
   MetaNetX MNXR35544

8. glycogen synthase (ADPGlc), EC 2.4.1.21
   ADP alpha-D-glucoside(2-) => ADP + Glycogen + proton  (cytosol)
   Genes: ERR1022406.contigs.RAST.CDS.3274
   MetaNetX MNXR80378

9. glycogen phosphorylase
   Glycogen + hydrogenphosphate => D-Glucose 1-phosphate  (cytosol)
   Genes: ERR1022406.contigs.RAST.CDS.3275
   MetaNetX MNXR93939

10. Alpha-Glucosidase, EC 3.2.1.20
   Water + Maltose => 2 D-glucose  (cytosol)
   Genes: ERR1022406.contigs.RAST.CDS.635
   KEGG R00028; MetaNetX MNXR101350

Genes: ERR1022406.contigs.RAST.CDS.2408, ERR1022406.contigs.RAST.CDS.3275, ERR1022406.contigs.RAST.CDS.3274, ERR1022406.contigs.RAST.CDS.635, ERR1022406.contigs.RAST.CDS.707